# Oxidative phosphorylation - Bartonella ancashensis
KEGG pathway banc00190
Organism: Bartonella ancashensis (Prokaryotes > Bacteria > Alphaproteobacteria > Bartonella)
The steps and any description are KEGG's general ones. This genome's genes are matched to them by orthology.
Class: Metabolism > Energy metabolism

[Reactions]
- Succinate + Quinone => Fumarate + Hydroquinone. Quinone + Succinate <=> Hydroquinone + Fumarate (R02164, EC 1.3.5.1). Catalysed by succinate dehydrogenase flavoprotein subunit: PU02_0367; succinate dehydrogenase iron-sulfur subunit: PU02_0366; succinate dehydrogenase cytochrome b subunit: PU02_0369; succinate dehydrogenase membrane anchor subunit: PU02_0368.
- Ubiquinone + NADH + H+ => Ubiquinol + NAD+. Ubiquinone + NADH + H+ + 4 H+ <=> Ubiquinol + NAD+ + 4 H+ (R11945, EC 7.1.1.2). Catalysed by NADH-quinone oxidoreductase subunit A: PU02_1008; NADH-quinone oxidoreductase subunit B: PU02_1007; NADH-quinone oxidoreductase subunit C: PU02_1006; NADH-quinone oxidoreductase subunit D: PU02_1004; NADH-quinone oxidoreductase subunit E: PU02_1003; NADH-quinone oxidoreductase subunit F: PU02_1002; NADH-quinone oxidoreductase subunit G: PU02_1001; NADH-quinone oxidoreductase subunit H: PU02_1000; NADH-quinone oxidoreductase subunit I: PU02_0999; NADH-quinone oxidoreductase subunit J: PU02_0998; NADH-quinone oxidoreductase subunit K: PU02_0997; NADH-quinone oxidoreductase subunit L: PU02_0996; NADH-quinone oxidoreductase subunit M: PU02_0995; NADH-quinone oxidoreductase subunit N: PU02_0994.

[Other genes on the map]
- PU02_1241: Heme O synthase, protoheme IX farnesyltransferase COX10-CtaB [K02257; EC 2.5.1.141]
- PU02_0565: Cytochrome O ubiquinol oxidase subunit IV [K02300]
- PU02_1044: Heme A synthase, cytochrome oxidase biogenesis protein Cox15-CtaA [K02259; EC 1.17.99.9]
- PU02_0564: Cytochrome O ubiquinol oxidase subunit III [K02299]
- PU02_0563: Cytochrome O ubiquinol oxidase subunit I [K02298; EC 7.1.1.3]
- PU02_0562: Cytochrome O ubiquinol oxidase subunit II [K02297; EC 7.1.1.3]
- PU02_0600: membrane c-type cytochrome cy [K08738]
- PU02_0346: ATP synthase alpha chain [K02111; EC 7.1.2.2, 7.2.2.1]
- PU02_0344: ATP synthase beta chain [K02112; EC 7.1.2.2, 7.2.2.1]
- PU02_0345: ATP synthase gamma chain [K02115]
- PU02_0347: ATP synthase delta chain [K02113]
- PU02_0343: ATP synthase epsilon chain [K02114]
- PU02_1271: ATP synthase A chain [K02108]
- PU02_1268: ATP synthase B chain [K02109]
- PU02_1269: ATP synthase B' chain [K02109]
- PU02_1270: ATP synthase C chain [K02110]
- PU02_1322: Inorganic pyrophosphatase [K01507; EC 3.6.1.1]

[Compounds on the reference map, across all species]
H2O; ATP; NAD+; NADH; Oxygen; ADP; Orthophosphate; Diphosphate; Succinate; H+; Fumarate; Triphosphate

[Modules complete in this genome]
- NADH:quinone oxidoreductase, prokaryotes (M00144)
- Succinate dehydrogenase, prokaryotes (M00149)
- Cytochrome o ubiquinol oxidase (M00417)
- F-type ATPase, prokaryotes and chloroplasts (M00157)
